One subsystem of Gut microbiome atlas model msp_0664, a genome-scale metabolic model of unclassified Ruminococcaceae (metagenomic species pangenome msp_0664): 6 reactions.
The model file names no subsystems; reactions are grouped by the subsystem or pathway that their identifiers have in BiGG, VMH, KEGG or MetaCyc, so a group may be only a fragment of its pathway.

reaction | equation | compartment | EC | gene rule | PMID
Isocitrate:NADP+ oxidoreductase (decarboxylating) | NADP + Isocitrate → NADPH + CO2 + 2-Oxoglutarate | cytosol | 1.1.1.42 | - | -
glutathione hydralase (periplasmic) | H2O + GSH ⇌ L-Glutamate + Cys-Gly | cytosol | 2.3.2.2, 3.4.11.4 | - | -
membrane alanyl aminopeptidase | H2O + Cys-Gly ⇌ Glycine + L-Cysteine | cytosol | 3.4.11.2, 3.4.11.1, 3.4.11.23, 3.4.13.3 | - | -
Acetyl-CoA:S-substituted L-cysteine N-acetyltransferase | Acetyl-CoA + R-S-Alanine → CoA + Mercapturic acid | cytosol | 2.3.1.80 | - | -
2'-deoxyribonucleoside-diphosphate:tryparedoxin-disulfide | H2O + 2'-Deoxyribonucleoside diphosphate + Tryparedoxin disulfide → 2 H+ + Ribonucleoside diphosphate + Tryparedoxin | cytosol | 1.17.4.1 | - | -
2'-deoxyribonucleoside-diphosphate:trypanothione-disulfide | TSH + Ribonucleoside diphosphate → H2O + TSST + 2'-Deoxyribonucleoside diphosphate | cytosol | 1.17.4.1 | - | -

Subsystem: Glutathione metabolism